MapMan bin: Cytoskeleton organisation > nuclear dynamics > nuclear movement > SUN-WIP cytoskeleton-nucleoskeleton-linker complex > inner nuclear envelope component Cter-SUN
Species: Solanum tuberosum
Database: MapMan bin assignment (PLAZA 5.0)
Identifier: 20.4.2.1.1
Parent bin: Cytoskeleton organisation > nuclear dynamics > nuclear movement > SUN-WIP cytoskeleton-nucleoskeleton-linker complex

Genes assigned to this bin (1):
- LOC102594442 (protein SAD1/UNC-84 domain protein 1-like)
